Agmatine biosynthesis in Trema andersonii

Class: Amine and polyamine biosynthesis. Proteins placed by automatic annotation (unreviewed entries).

Sub-pathway: agmatine from L-arginine
Step 1 of 1: arginine decarboxylase (EC 4.1.1.19). Genes: PanWU01x14_240500 (A0A2P5BGN3)
  L-arginine + H(+) = agmatine + CO2 [RHEA:17641]
